Organism: Mus musculus
Source: Rat Genome Database disease ontology annotations
Evidence codes: ISO sequence orthology

Genes annotated directly (1):
- Gnaq (guanine nucleotide binding protein, alpha q polypeptide): ISO from ClinVar PMID:23656586

Disease: meibomian cyst
A blepharitis that is characterized as a cyst in the eyelid that is caused by inflammation of a blocked meibomian gland, usually on the upper eyelid.
Identifier: DOID:9903
Synonyms: chalazia; chalazion; meibomian gland lipogranuloma
Parent terms: is a Cysts; is a blepharitis
